A KEGG organism pathway
Organism: Brevibacillus composti (Prokaryotes > Bacteria > Bacilli > Brevibacillus)
Genes are placed on KEGG's reference pathway by orthology. The organism may not use every step.

## Genes
- JD108_15220: SH3 domain-containing protein [K01448; EC 3.5.1.28]
- JD108_16735: N-acetylmuramoyl-L-alanine amidase [K01448; EC 3.5.1.28]
- JD108_18390: N-acetylmuramoyl-L-alanine amidase [K01448; EC 3.5.1.28]
- cwlD (JD108_01540): N-acetylmuramoyl-L-alanine amidase CwlD [K01448; EC 3.5.1.28]
- JD108_02450: N-acetylmuramoyl-L-alanine amidase [K01448; EC 3.5.1.28]
- JD108_06580: N-acetylmuramoyl-L-alanine amidase [K01448; EC 3.5.1.28]

This pathway is Cationic antimicrobial peptide (CAMP) resistance - Brevibacillus composti.
KEGG pathway bcop01503
Class: Human Diseases > Drug resistance: antimicrobial

Cationic antimicrobial peptides (CAMPs) play an important role in host defense against microbial infection and are key components of the innate immune response. These are found among all classes of life ranging from prokaryotes to humans. In addition to the natural peptides, thousands of synthetic variants have been produced. CAMPs weaken the integrity of the bacterial inner and outer membranes and subsequently kill bacterial cells. On the other hand, bacteria have developed a number of mechanisms against CAMPs. These resistance mechanisms include decreased affinity to CAMPs by substitution of anionic cell surface constituents with cationic molecules; biosynthesis and crosslinking of cell envelope components; external trapping mechanisms that bind or neutralize the CAMPs by direct secretion of proteins, or the release of CAMPs binding molecules from the host cell surface; membrane efflux pumps; and production of peptidases.
